Organism: Glutamicibacter uratoxydans. Proteins placed by automatic annotation (unreviewed entries).

Sub-pathway: UDP-alpha-D-glucuronate from UDP-alpha-D-glucose
Step 1 of 1: UDP-glucose 6-dehydrogenase (EC 1.1.1.22). Genes: AUR04nite_34100 (A0A4Y4DWX8)
  UDP-alpha-D-glucose + 2 NAD(+) + H2O = UDP-alpha-D-glucuronate + 2 NADH + 3 H(+) [RHEA:23596]

Pathway: UDP-alpha-D-glucuronate biosynthesis (nucleotide-sugar biosynthesis) in Glutamicibacter uratoxydans.
